Lysine metabolism in Olleya marilimosa CAM030
Subsystem of EMBL GEMs Olleya marilimosa CAM030, a genome-scale metabolic model of Olleya marilimosa CAM030. It holds 16 reactions and 9 genes.
The model file names no subsystems; reactions are grouped by the subsystem or pathway that their identifiers have in BiGG, VMH, KEGG or MetaCyc, so a group may be only a fragment of its pathway.

1. Lysine oxygenase, EC 1.13.12.2
   L-Lysine + O2 => CO2 + H+ + H2O + 5-Aminopentanamide  (cytosol)

2. APENTAMAH, EC 3.5.1.30
   H2O + 5-Aminopentanamide => 5-Aminopentanoate + Ammonia  (cytosol)
   Genes: M890_RS0104125 [WP_028282315_1]

3. 5-aminopentanoate:2-oxoglutarate aminotransferase, EC 2.6.1.48
   2-Oxoglutarate + 5-Aminopentanoate <=> L-Glutamate + 5-Oxopentanoate  (cytosol)

4. 2 aminoadipate transaminase, EC 2.6.1.39
   L-Glutamate + 2 Oxoadipate <=> 2-Oxoglutarate + L 2 Aminoadipate  (cytosol)

5. Glutarate-semialdehyde:NAD+ oxidoreductase, EC 1.2.1.20
   H2O + NAD+ + 5-Oxopentanoate => 2 H+ + NADH + Glutarate  (cytosol)
   Genes: M890_RS0100335 [WP_028281615_1] or M890_RS0100680 [WP_028281661_1] or M890_RS0103370 [WP_028282172_1]

6. Glutaryl-CoA synthetase, EC 6.2.1.6
   ATP + CoA + Glutarate => ADP + Phosphate + Glutaryl-CoA  (cytosol)
   Genes: sucD [WP_028282088_1]

7. Glutaryl-CoA dehydrogenase (citosol), EC 1.3.99.7
   FAD + H+ + Glutaryl-CoA => Crotonoyl-CoA + CO2 + FADH2  (cytosol)
   Genes: M890_RS0109200 [WP_028283257_1]

8. Lysine racemase, EC 5.1.1.9
   L-Lysine <=> D-Lysine  (cytosol)

9. D Lysinepyruvate aminotransferase
   Pyruvate + D-Lysine <=> D-Alanine + 6-Amino-2-oxohexanoate  (cytosol)

10. PPD2CSPp spontaneous cyclization reaction
   6-Amino-2-oxohexanoate <=> H2O + Delta1-Piperideine-2-carboxylate  (cytosol)

11. L PipecolateNADP 2 oxidoreductase, EC 1.5.1.21
   H+ + NADPH + Delta1-Piperideine-2-carboxylate => NADP+ + L-Pipecolate  (cytosol)

12. L Pipecolateoxygen 1 6 oxidoreductase, EC 1.5.3.7
   O2 + L-Pipecolate => H+ + Hydrogen peroxide + 2,3,4,5-Tetrahydropyridine-2-carboxylate  (cytosol)

13. AAPSAS, EC 1.2.1.31, 1.4.1.18
   H+ + H2O + 2,3,4,5-Tetrahydropyridine-2-carboxylate <=> L 2 Aminoadipate 6 semialdehyde  (cytosol)

14. L-aminoadipate-semialdehyde dehydrogenase (NADH), EC 1.2.1.31
   H2O + NAD+ + L 2 Aminoadipate 6 semialdehyde => 2 H+ + NADH + L 2 Aminoadipate  (cytosol)
   Genes: amaB [WP_028283938_1]

15. 2 Oxoadipatelipoamde 2 oxidoreductase decarboxylating and acceptor succinylating, EC 1.2.4.2
   H+ + 2 Oxoadipate + Lipoamide => CO2 + S-Glutaryldihydrolipoamide  (cytosol)
   Genes: odhB [WP_028284220_1]

16. Glutaryl CoAdihydrolipoamide S succinyltransferase, EC 2.3.1.61
   CoA + S-Glutaryldihydrolipoamide => Dihydrolipoamide + Glutaryl-CoA  (cytosol)
   Genes: M890_RS0114550 [WP_028284218_1]